Organism: Undibacterium pigrum. Proteins placed by automatic annotation (unreviewed entries).

Sub-pathway: spermidine from putrescine
Step 1 of 1: spermidine synthase (EC 2.5.1.16). Genes: speE (DFR42_11052, A0A318J0B5)
  S-adenosyl 3-(methylsulfanyl)propylamine + putrescine = S-methyl-5'-thioadenosine + spermidine + H(+) [RHEA:12721]

Pathway: spermidine biosynthesis (amine and polyamine biosynthesis) in Undibacterium pigrum.
